MapMan bin: Phytohormones > cytokinin > perception and signal transduction > AHP-type signal transducer
Species: Ostreococcus lucimarinus
Database: MapMan bin assignment (Mercator4 X4, Ensembl Plants 39)
Identifier: 11.4.2.2
Parent bin: Phytohormones > cytokinin > perception and signal transduction

Genes assigned to this bin (1):
- OSTLU_8948 (hypothetical protein)
